Organism: Bos taurus
EC: 3.2.1.14

## Function
Degrades chitin and chitotriose. May participate in the defense against nematodes, fungi and other pathogens. Plays a role in T-helper cell type 2 (Th2) immune response. Contributes to the response to IL-13 and inflammation in response to IL-13. Stimulates chemokine production by pulmonary epithelial cells. Protects lung epithelial cells against apoptosis and promotes phosphorylation of AKT1. Its function in the inflammatory response and in protecting cells against apoptosis is inhibited by allosamidin, suggesting that the function of this protein depends on carbohydrate binding (By similarity).

## Reactions catalysed
Chitin => Chitobiose
Chitin => N-Acetyl-D-glucosamine

Enzyme or complex: Chitotriosidase-1 (Acidic mammalian chitinase, CHIA, UniProt Q3SZE1)